IMP biosynthesis via salvage pathway in Drosophila yakuba

Class: Purine metabolism. Proteins placed by automatic annotation (unreviewed entries).

Sub-pathway: IMP from AMP
Step 1 of 1: AMP deaminase (EC 3.5.4.6). Genes: Dyak\GE16134 (Dyak_GE16134, B4Q2H0)
  AMP + H2O + H(+) = IMP + NH4(+) [RHEA:14777]
